# Polycyclic aromatic hydrocarbon degradation - Streptomyces graminofaciens
KEGG pathway sgrf00624
Organism: Streptomyces graminofaciens (Prokaryotes > Bacteria > Actinomycetota > Streptomyces)
Projected from a reference pathway through KEGG orthologs, so not all of it need apply to this organism.
Class: Metabolism > Xenobiotics biodegradation and metabolism

[Reactions]
* 3,4-Dihydroxybenzoate => 3-Carboxy-cis,cis-muconate. 3,4-Dihydroxybenzoate + Oxygen <=> 3-Carboxy-cis,cis-muconate (R01631, EC 1.13.11.3). Catalysed by protocatechuate 3,4-dioxygenase, alpha subunit: SGFS_027370; protocatechuate 3,4-dioxygenase, beta subunit: SGFS_027360.
* 3,4-Dihydroxybenzoate => 4-Carboxy-2-hydroxymuconate semialdehyde. 3,4-Dihydroxybenzoate + Oxygen <=> 4-Carboxy-2-hydroxymuconate semialdehyde (R01632, EC 1.13.11.8). Catalysed by protocatechuate 4,5-dioxygenase, alpha chain: SGFS_099590; protocatechuate 4,5-dioxygenase, beta chain: SGFS_099600.
